MapMan bin: Protein biosynthesis > organelle machinery > mitochondrial ribosome > small ribosomal subunit proteome > component mtRPS12
Species: Magnolia biondii
Database: MapMan bin assignment (PLAZA 5.0)
Identifier: 17.7.1.2.10
Parent bin: Protein biosynthesis > organelle machinery > mitochondrial ribosome > small ribosomal subunit proteome

Genes assigned to this bin (3):
- MBI05_g05342_MAGBIO
- MBI06_g25391_MAGBIO
- MBI10_g41321_MAGBIO
